Pathway: DNA replication - Pseudomonas asturiensis
KEGG pathway past03030
Organism: Pseudomonas asturiensis (Prokaryotes > Bacteria > other Gammaproteobacteria > Pseudomonas)
Derived from the reference map by orthology, which does not show that the pathway is active here.
Class: Genetic Information Processing > Replication and repair

Genes:
  dnaQ (N015_09325): DNA polymerase III subunit epsilon [K02342; EC 2.7.7.7]
  N015_22755: 3'-5' exonuclease [K02342; EC 2.7.7.7]
  N015_24380: 3'-5' exonuclease [K02342; EC 2.7.7.7]
  dnaE (N015_07410): DNA polymerase III subunit alpha [K02337; EC 2.7.7.7]
  N015_09975: DNA polymerase III subunit gamma/tau [K02343; EC 2.7.7.7]
  N015_08775: DNA polymerase III subunit delta' [K02341; EC 2.7.7.7]
  N015_23130: DNA polymerase III subunit delta [K02340; EC 2.7.7.7]
  N015_06125: DNA polymerase III subunit chi [K02339; EC 2.7.7.7]
  dnaN (N015_00780): DNA polymerase III subunit beta [K02338; EC 2.7.7.7]
  dnaB (N015_03515): replicative DNA helicase [K02314; EC 5.6.2.3]
  N015_08385: AAA family ATPase [K02314; EC 5.6.2.3]
  N015_24025: DNA primase [K02316; EC 2.7.7.101]
  ssb (N015_23495): single-stranded DNA-binding protein [K03111]
  rnhA (N015_09320): ribonuclease HI [K03469; EC 3.1.26.4]
  rnhB (N015_07405): ribonuclease HII [K03470; EC 3.1.26.4]
  polA (N015_00355): DNA polymerase I [K02335; EC 2.7.7.7]
  ligA (N015_09945): NAD-dependent DNA ligase LigA [K01972; EC 6.5.1.2]
  ligB (N015_24635): NAD-dependent DNA ligase LigB [K01972; EC 6.5.1.2]
